Oxidative phosphorylation in Venturia inaequalis

Class: Energy metabolism. Proteins placed by automatic annotation (unreviewed entries).

Other members. Genes: EG327_011218 (A0A8H3UHC8), EG327_003616 (A0A8H3VH23), EG327_000423 (A0A8H3VMI5), EG327_002798 (A0A8H3Z8E1)
